# RNA processing > mRNA silencing > miRNA pathway

Organism: Brassica napus
Source: MapMan bin assignment (PLAZA 5.0)

RNA processing > mRNA silencing > miRNA pathway > DCL1-HYL1 miRNA biogenesis complex (13):
A03p46430, A04p20580, A07p17990, A08p34400, A09p07070, A10p00870, C04p24400, C04p56360, C05p00900, C05p07780, C07p44450, C08p13130, C09p07920

RNA processing > mRNA silencing > miRNA pathway > pri-miRNA-DCL1 association factor (DAWDLE) (2):
A03p41800, C03p51180

RNA processing > mRNA silencing > miRNA pathway > pri-miRNA recruitment factor (STV1) (9):
C03p23700, C04p11520, C04p39940, C06p20920, A09p46100, A07p21370, A05p09250, A04p06490, C08p28340

RNA processing > mRNA silencing > miRNA pathway > HYL1-interacting scaffold factor (CARP9) (3):
A05p27330 C01p42960 C05p42240

RNA processing > mRNA silencing > miRNA pathway > miRNA nuclear export factor (HASTY) (3):
- A06p37710
- BNapus_Darmor_BZH_scaffold_78p01040
- C07p40520

RNA processing > mRNA silencing > miRNA pathway > miRNA nuclease (SDN1) (8):
A09p43220 C07p61910 C01p30070 C07p24440 A07p16710 A01p24270 C08p25210 C01p30090

RNA processing > mRNA silencing > miRNA pathway > miRNA recruiting factor (AGO1/AGO10) (6):
- A05p21060
- A06p47700
- A08p04720
- C05p35580
- C07p26350
- C08p05100

RNA processing > mRNA silencing > miRNA pathway > AGO1-regulatory protein (SQN) (2):
- A07p05010
- C07p08000

RNA processing > mRNA silencing > miRNA pathway > miRNA uridylation and cytidylation (4):
- A04p33930
- C04p67550
- C04p71740
- A04p30290

Identifier: 16.9.2
Parent bin: RNA processing > mRNA silencing
Child terms with annotated genes: RNA processing > mRNA silencing > miRNA pathway > DCL1-HYL1 miRNA biogenesis complex (13); RNA processing > mRNA silencing > miRNA pathway > pri-miRNA-DCL1 association factor (DAWDLE) (2); RNA processing > mRNA silencing > miRNA pathway > pri-miRNA recruitment factor (STV1) (9); RNA processing > mRNA silencing > miRNA pathway > HYL1-interacting scaffold factor (CARP9) (3); RNA processing > mRNA silencing > miRNA pathway > miRNA nuclear export factor (HASTY) (3); RNA processing > mRNA silencing > miRNA pathway > miRNA nuclease (SDN1) (8); RNA processing > mRNA silencing > miRNA pathway > miRNA recruiting factor (AGO1/AGO10) (6); RNA processing > mRNA silencing > miRNA pathway > AGO1-regulatory protein (SQN) (2); RNA processing > mRNA silencing > miRNA pathway > miRNA uridylation and cytidylation (4)
